L-tryptophan biosynthesis in Buchnera aphidicola (Thelaxes californica)

Class: Amino-acid biosynthesis. Proteins placed by automatic annotation (unreviewed entries).

Sub-pathway: L-tryptophan from chorismate
Step 1 of 5: anthranilate synthase (EC 4.1.3.27). Genes: D9V80_02485 (A0A4D6YFU0)
  chorismate + L-glutamine = anthranilate + pyruvate + L-glutamate + H(+) [RHEA:21732]
Step 2 of 5: anthranilate phosphoribosyltransferase (EC 2.4.2.18). Genes: trpD (D9V80_01075, A0A4D6YJP1)
  N-(5-phospho-beta-D-ribosyl)anthranilate + diphosphate = 5-phospho-alpha-D-ribose 1-diphosphate + anthranilate [RHEA:11768]
Step 4 of 5: indole-3-glycerol-phosphate synthase (EC 4.1.1.48); phosphoribosylanthranilate isomerase (EC 5.3.1.24). Genes: trpF (D9V80_01070, A0A4D6YL97)
  1-(2-carboxyphenylamino)-1-deoxy-D-ribulose 5-phosphate + H(+) = (1S,2R)-1-C-(indol-3-yl)glycerol 3-phosphate + CO2 + H2O [RHEA:23476]
  N-(5-phospho-beta-D-ribosyl)anthranilate = 1-(2-carboxyphenylamino)-1-deoxy-D-ribulose 5-phosphate [RHEA:21540]
Step 5 of 5: tryptophan synthase (EC 4.2.1.20). Genes: trpB (D9V80_01065, A0A4D6YBJ2), trpA (D9V80_01060, A0A4D6YM19)
  (1S,2R)-1-C-(indol-3-yl)glycerol 3-phosphate + L-serine = D-glyceraldehyde 3-phosphate + L-tryptophan + H2O [RHEA:10532]
